Organism: Sphingopyxis lindanitolerans. Proteins placed by automatic annotation (unreviewed entries).

Member: L-erythrulose-1-phosphate isomerase (EC 5.3.1.33). Genes: tpiA (CVO77_03180, A0A2S8B5J5)
  L-erythrulose 1-phosphate = D-erythrulose 4-phosphate [RHEA:49588]

Pathway: erythritol degradation (carbohydrate metabolism) in Sphingopyxis lindanitolerans.
